Organism: Marinomonas aquiplantarum. Proteins placed by automatic annotation (unreviewed entries).

Member: tRNA (guanine(46)-N(7))-methyltransferase (EC 2.1.1.33). Genes: trmB (DFP76_10169, A0A366D755)
  guanosine(46) in tRNA + S-adenosyl-L-methionine = N(7)-methylguanosine(46) in tRNA + S-adenosyl-L-homocysteine [RHEA:42708]

Pathway: N(7)-methylguanine-tRNA biosynthesis (trna modification) in Marinomonas aquiplantarum.
